# Biosynthesis of siderophore group nonribosomal peptides - Actinomadura graeca
KEGG pathway agra01053
Organism: Actinomadura graeca (Prokaryotes > Bacteria > Actinomycetota > Actinomadura)
Projected from a reference pathway through KEGG orthologs, so not all of it need apply to this organism.
Only part of this genome's gene assignments is listed here.
Class: Metabolism > Metabolism of terpenoids and polyketides

Reactions:
Chorismate <=> Isochorismate (R01717, EC 5.4.4.2). Catalysed by menaquinone-specific isochorismate synthase: AGRA3207_000133.
2,3-Dihydroxybenzoate => Enterochelin. 6 ATP + 3 2,3-Dihydroxybenzoate + 3 L-Serine <=> Enterochelin + 6 AMP + 6 Diphosphate (R07644, EC 6.3.2.14). Catalysed by enterobactin synthetase component D / holo-[acyl-carrier protein] synthase: AGRA3207_000080.
